Succinyl-CoA degradation in Catagonus wagneri

Class: Ketone metabolism. Proteins placed by automatic annotation (unreviewed entries).

Sub-pathway: acetoacetyl-CoA from succinyl-CoA
Step 1 of 1: 3-oxoacid CoA-transferase (EC 2.8.3.5). Genes: OXCT1 (A0A8C3VWR4)
  a 3-oxo acid + succinyl-CoA = a 3-oxoacyl-CoA + succinate [RHEA:24564]
  acetoacetate + succinyl-CoA = acetoacetyl-CoA + succinate [RHEA:25480]
